One subsystem of EMBL GEMs Desulfohalobium retbaense DSM 5692, a genome-scale metabolic model of Desulfohalobium retbaense DSM 5692: 20 reactions and 20 genes.
The model file names no subsystems; reactions are grouped by the subsystem or pathway that their identifiers have in BiGG, VMH, KEGG or MetaCyc, so a group may be only a fragment of its pathway.

1. 4-aminobutyrate transaminase, EC 2.6.1.19
   4-Aminobutanoate + 2-Oxoglutarate -> L-Glutamate + Succinic semialdehyde  (cytosol)
   Genes: WP_015752576.1 or WP_015752837.1

2. N-acetylglutamate synthase, EC 2.3.1.1
   Acetyl-CoA + L-Glutamate -> N-Acetyl-L-glutamate + Coenzyme A + H+  (cytosol)
   Genes: WP_015751310.1 or WP_015752436.1

3. Acetylglutamate kinase, EC 2.7.2.8
   N-Acetyl-L-glutamate + ATP -> N-Acetyl-L-glutamyl 5-phosphate + ADP  (cytosol)
   Genes: WP_015751005.1

4. N-acetyl-g-glutamyl-phosphate reductase, EC 1.2.1.38
   N-Acetyl-L-glutamate 5-semialdehyde + Nicotinamide adenine dinucleotide phosphate + Phosphate <-> N-Acetyl-L-glutamyl 5-phosphate + H+ + Nicotinamide adenine dinucleotide phosphate - reduced  (cytosol)
   Genes: WP_015752823.1

5. Acetylornithine transaminase, EC 2.6.1.11
   N2-Acetyl-L-ornithine + 2-Oxoglutarate <-> N-Acetyl-L-glutamate 5-semialdehyde + L-Glutamate  (cytosol)
   Genes: WP_015752576.1

6. Glutamate 5-kinase, EC 2.7.2.11
   ATP + L-Glutamate -> ADP + L-Glutamate 5-phosphate  (cytosol)
   Genes: WP_015752604.1

7. Glutamate-5-semialdehyde dehydrogenase, EC 1.2.1.41
   L-Glutamate 5-phosphate + H+ + Nicotinamide adenine dinucleotide phosphate - reduced -> L-Glutamate 5-semialdehyde + Nicotinamide adenine dinucleotide phosphate + Phosphate  (cytosol)
   Genes: WP_041281888.1

8. L-glutamate 5-semialdehyde dehydratase (spontaneous)
   L-Glutamate 5-semialdehyde -> 1-Pyrroline-5-carboxylate + H+ + H2O  (cytosol)
   Genes: none (spontaneous)

9. 1-pyrroline-5-carboxylate dehydrogenase, EC 1.5.1.12
   1-Pyrroline-5-carboxylate + 2 H2O + Nicotinamide adenine dinucleotide -> L-Glutamate + H+ + Nicotinamide adenine dinucleotide - reduced  (cytosol)
   Genes: WP_015752386.1

10. Pyrroline-5-carboxylate reductase, EC 1.5.1.2
   1-Pyrroline-5-carboxylate + 2 H+ + Nicotinamide adenine dinucleotide phosphate - reduced -> Nicotinamide adenine dinucleotide phosphate + L-Proline  (cytosol)
   Genes: WP_015752590.1

11. Pyrroline-5-carboxylate reductase(nadh), EC 1.5.99.8
   1-Pyrroline-5-carboxylate + 2 H+ + Nicotinamide adenine dinucleotide - reduced -> Nicotinamide adenine dinucleotide + L-Proline  (cytosol)
   Genes: WP_015752590.1

12. Succinate-semialdehyde dehydrogenase (NAD), EC 1.2.1.24
   H2O + Nicotinamide adenine dinucleotide + Succinic semialdehyde -> 2 H+ + Nicotinamide adenine dinucleotide - reduced + Succinate  (cytosol)
   Genes: WP_015752730.1 or WP_015752741.1

13. Succinate-semialdehyde dehydrogenase (NADP), EC 1.2.1.79
   H2O + Nicotinamide adenine dinucleotide phosphate + Succinic semialdehyde -> 2 H+ + Nicotinamide adenine dinucleotide phosphate - reduced + Succinate  (cytosol)
   Genes: WP_015752730.1

14. Acetylornithine deacetylase, EC 3.5.1.16
   N2-Acetyl-L-ornithine + H2O -> Acetate + Ornithine  (cytosol)

15. Ornithine carbamoyltransferase, EC 2.1.3.3
   Carbamoyl phosphate + Ornithine <-> L-Citrulline + H+ + Phosphate  (cytosol)
   Genes: WP_015752158.1

16. Argininosuccinate synthase, EC 6.3.4.5
   L-Aspartate + ATP + L-Citrulline -> AMP + N(omega)-(L-Arginino)succinate + H+ + Diphosphate  (cytosol)
   Genes: WP_015752156.1

17. Argininosuccinate lyase, EC 4.3.2.1
   N(omega)-(L-Arginino)succinate <-> L-Arginine + Fumarate  (cytosol)
   Genes: WP_015752155.1

18. Arginine decarboxylase, EC 4.1.1.19
   L-Arginine + H+ -> Agmatine + CO2  (cytosol)
   Genes: WP_015751749.1

19. Agmatinase, EC 3.5.3.11
   Agmatine + H2O -> Putrescine + Urea  (cytosol)
   Genes: WP_015751748.1

20. Carbamoyl-phosphate synthase (glutamine-hydrolysing), EC 6.3.5.5
   2 ATP + L-Glutamine + H2O + Bicarbonate -> 2 ADP + Carbamoyl phosphate + L-Glutamate + 2 H+ + Phosphate  (cytosol)
   Genes: WP_015751074.1 or (WP_015750781.1 and WP_015751510.1)

Subsystem: Arginine and proline metabolism